L-proline biosynthesis in Mycobacterium ulcerans Agy99

Class: Amino-acid biosynthesis. Proteins placed by automatic annotation (unreviewed entries).

Sub-pathway: L-proline from L-glutamate 5-semialdehyde
Step 1 of 1: pyrroline-5-carboxylate reductase (EC 1.5.1.2). Genes: proC (MUL_4570, A0PW04)
  L-proline + NAD(+) = (S)-1-pyrroline-5-carboxylate + NADH + 2 H(+) [RHEA:14105]
  L-proline + NADP(+) = (S)-1-pyrroline-5-carboxylate + NADPH + 2 H(+) [RHEA:14109]

Not placed at a step:
Other members. Genes: rocD (MUL_1243, A0PN94)
